Entner-Doudoroff pathway in Micromonospora aurantiaca ATCC 27029

Genome GCF_000145235.1 (Actinomycetota); 1 of 1 orthologous groups present.

- Eda, 2-keto-3-deoxy-6-phosphogluconate aldolase (COG0800; EC 4.1.2.14): MICAU_RS17605 (WP_013286690.1, 204 aa)
  2-dehydro-3-deoxy-6-phospho-D-gluconate = D-glyceraldehyde 3-phosphate + pyruvate
